Proline biosynthesis in Undibacterium parvum DSM 23061

Genome GCF_003955735.1 (Betaproteobacteria); 4 of 4 orthologous groups present.

- ProB, Glutamate 5-kinase (COG0263; EC 2.7.2.11): EJN92_RS13850 (WP_126128364.1, 372 aa)
  L-glutamate + ATP = L-glutamyl 5-phosphate + ADP
- ProA, Gamma-glutamyl phosphate reductase (COG0014; EC 1.2.1.41): EJN92_RS14800 (WP_126129949.1, 425 aa)
  L-glutamate 5-semialdehyde + phosphate + NADP(+) = L-glutamyl 5-phosphate + NADPH + H(+)
- ProC, Pyrroline-5-carboxylate reductase (COG0345; EC 1.5.1.2): EJN92_RS13375 (WP_126128289.1, 275 aa)
  (1) L-proline + NAD(+) = (S)-1-pyrroline-5-carboxylate + NADH + 2 H(+). (2) L-proline + NADP(+) = (S)-1-pyrroline-5-carboxylate + NADPH + 2 H(+)
- OCDMu, Ornithine cyclodeaminase (COG2423; EC 4.3.1.12): EJN92_RS04875 (WP_126126783.1, 312 aa), EJN92_RS13860 (WP_265415616.1, 351 aa)
  L-ornithine = L-proline + NH4(+)
